One subsystem of AGORA2 Catenibacterium mitsuokai ERR2221198, a genome-scale metabolic model of Catenibacterium mitsuokai ERR2221198, version 2.01: 5 reactions and 7 genes.

- D-Glutamate <-> L-glutamate in the cytosol. glutamate racemase (EC 5.1.1.3), encoded by ERR2221198.contigs.RAST.CDS.1410. MetaNetX MNXR31606.
- ATP + L-glutamate + Ammonium -> ADP + L-glutamine + H+ + phosphate in the cytosol. Glutamine Synthetase (EC 6.3.1.2), encoded by ERR2221198.contigs.RAST.CDS.230. Rhea 16172; KEGG R00253; MetaNetX MNXR100024.
- L-glutamine + H2O -> L-glutamate + Ammonium in the cytosol. glutaminase (EC 1.4.1.13, 1.4.7.1, 3.5.1.2, 3.5.1.38, 4.3.3.6, 6.3.4.2, 6.3.5.2, 6.3.5.4, 6.3.5.5), encoded by ERR2221198.contigs.RAST.CDS.900. Rhea 15892; KEGG R00256; MetaNetX MNXR100030.
- L-glutamate + H2O + NADP+ <-> 2-Oxoglutarate + H+ + NADPH + Ammonium in the cytosol. glutamate dehydrogenase (NADP) (EC 1.4.1.4), encoded by ERR2221198.contigs.RAST.CDS.1057. MetaNetX MNXR82980.
- 2 L-glutamate + NADP+ <-> 2-Oxoglutarate + L-glutamine + H+ + NADPH in the cytosol. L-Glutamate:NADP+ oxidoreductase (transaminating) (EC 1.4.1.13), encoded by (ERR2221198.contigs.RAST.CDS.1371 or ERR2221198.contigs.RAST.CDS.2549) and ERR2221198.contigs.RAST.CDS.2548. MetaNetX MNXR31609.

Subsystem: Glutamate metabolism